Inositol phosphate metabolism - Sulfuricaulis limicola
KEGG pathway slim00562
Organism: Sulfuricaulis limicola (Prokaryotes > Bacteria > other Gammaproteobacteria > Sulfuricaulis)
Genes are placed on KEGG's reference pathway by orthology. The organism may not use every step.
Class: Metabolism > Carbohydrate metabolism

Reactions
* 1D-myo-Inositol 3-phosphate => myo-Inositol. 1D-myo-Inositol 3-phosphate + H2O <=> myo-Inositol + Orthophosphate (R01187, EC 3.1.3.25). Catalysed by myo-inositol-1(or 4)-monophosphatase: SCL_1690, SCL_2434.
* Inositol 1-phosphate => myo-Inositol. Inositol 1-phosphate + H2O <=> myo-Inositol + Orthophosphate (R01185, EC 3.1.3.25). Catalysed by myo-inositol-1(or 4)-monophosphatase: SCL_1690, SCL_2434.
* 3-Oxopropanoate => Acetyl-CoA. 3-Oxopropanoate + CoA + NAD+ <=> Acetyl-CoA + CO2 + NADH + H+ (R00705, EC 1.2.1.18, 1.2.1.27). Catalysed by malonate-semialdehyde dehydrogenase (acetylating) / methylmalonate-semialdehyde dehydrogenase: SCL_0846.
* 3-Oxopropanoate => Acetyl-CoA. 3-Oxopropanoate + CoA + NADP+ <=> Acetyl-CoA + CO2 + NADPH + H+ (R00706, EC 1.2.1.18). Catalysed by malonate-semialdehyde dehydrogenase (acetylating) / methylmalonate-semialdehyde dehydrogenase: SCL_0846.
* Glycerone phosphate => D-Glyceraldehyde 3-phosphate. D-Glyceraldehyde 3-phosphate <=> Glycerone phosphate (R01015, EC 5.3.1.1). Catalysed by triosephosphate isomerase (TIM): SCL_2070.
* myo-Inositol 4-phosphate => myo-Inositol. myo-Inositol 4-phosphate + H2O <=> myo-Inositol + Orthophosphate (R01186, EC 3.1.3.25). Catalysed by myo-inositol-1(or 4)-monophosphatase: SCL_1690, SCL_2434.
